Glycerophospholipid metabolism in [Leptolyngbya] sp. PCC 7376
Subsystem of KBase model GCF_000316605.1, a genome-scale metabolic model of [Leptolyngbya] sp. PCC 7376. It holds 43 reactions and 9 genes.
The model file names no subsystems; reactions are grouped by the subsystem or pathway that their identifiers have in BiGG, VMH, KEGG or MetaCyc, so a group may be only a fragment of its pathway.

1. diacylglycerol kinase (n-C14:1) (rxn08296_c0), EC 2.7.1.107
   ATP + 1,2-Diacyl-sn-glycerol ditetradec-7-enoyl <=> ADP + 1,2-ditetradec-7-enoyl-sn-glycerol 3-phosphate  (cytosol)
   Genes: LEPTO7376_RS12845

2. CDP-diacylglycerol synthetase (n-C14:1) (rxn08308_c0), EC 2.7.7.41
   CTP + 1,2-ditetradec-7-enoyl-sn-glycerol 3-phosphate <=> PPi + H+ + CDP-1,2-ditetradec-7-enoylglycerol  (cytosol)
   Genes: LEPTO7376_RS20945

3. Phosphatidylglycerol synthase (n-C14:1) (rxn09110_c0), EC 2.7.8.5
   Glycerol-3-phosphate + CDP-1,2-ditetradec-7-enoylglycerol <=> CMP + Phosphatidylglycerophosphate ditetradec-7-enoyl  (cytosol)
   Genes: LEPTO7376_RS20870

4. Glycerophosphodiester phosphodiesterase (Glycerophosphoglycerol) (rxn08669_c0), EC 3.1.4.46
   H2O + Glycerophosphoglycerol => H+ + Glycerol-3-phosphate + Glycerol  (cytosol)
   Genes: LEPTO7376_RS23400

5. sn-Glycerol-3-phosphate:NADP+ 2-oxidoreductase (rxn00612_c0), EC 1.1.1.94
   NADP + Glycerol-3-phosphate <=> NADPH + H+ + Glycerone-phosphate  (cytosol)
   Genes: LEPTO7376_RS17000 and LEPTO7376_RS03995

6. sn-Glycerol-3-phosphate:NAD+ 2-oxidoreductase (rxn00611_c0), EC 1.1.1.8, 1.1.1.94
   NAD + Glycerol-3-phosphate <=> NADH + H+ + Glycerone-phosphate  (cytosol)
   Genes: LEPTO7376_RS17000 and LEPTO7376_RS03995

7. glycerol-3-phosphate acyltransferase (C18:0) (rxn08551_c0), EC 2.3.1.15
   H+ + Glycerol-3-phosphate + Octadecanoyl-ACP => ACP + 1-octadecanoyl-sn-glycerol 3-phosphate  (cytosol)
   Genes: LEPTO7376_RS14470 and LEPTO7376_RS15825

8. 1-octadecanoyl-sn-glycerol 3-phosphate O-acyltransferase (n-C18:0) (rxn08088_c0), EC 2.3.1.51
   2 H+ + Octadecanoyl-ACP + 1-octadecanoyl-sn-glycerol 3-phosphate => ACP + 1,2-dioctadecanoyl-sn-glycerol 3-phosphate  (cytosol)
   Genes: LEPTO7376_RS14375

9. CDP-diacylglycerol synthetase (n-C18:0) (rxn08311_c0), EC 2.7.7.41
   CTP + 1,2-dioctadecanoyl-sn-glycerol 3-phosphate <=> PPi + H+ + CDP-1,2-dioctadecanoylglycerol  (cytosol)
   Genes: LEPTO7376_RS20945

10. Phosphatidylglycerol synthase (n-C18:0) (rxn09113_c0), EC 2.7.8.5
   Glycerol-3-phosphate + CDP-1,2-dioctadecanoylglycerol <=> CMP + Phosphatidylglycerophosphate dioctadecanoyl  (cytosol)
   Genes: LEPTO7376_RS20870

11. phosphatidylglycerol phosphate phosphatase (n-C18:0) (rxn09106_c0), EC 3.1.3.27
   H2O + Phosphatidylglycerophosphate dioctadecanoyl => Phosphate + H+ + Phosphatidylglycerol dioctadecanoyl  (cytosol)

12. Phosphatidylserine syntase (n-C18:0) (rxn09210_c0), EC 2.7.8.8
   L-Serine + CDP-1,2-dioctadecanoylglycerol => CMP + 2 H+ + phosphatidylserine dioctadecanoyl  (cytosol)

13. Phosphatidylserine decarboxylase (n-C18:0) (rxn09202_c0), EC 4.1.1.65
   2 H+ + phosphatidylserine dioctadecanoyl => CO2 + phosphatidylethanolamine dioctadecanoyl  (cytosol)

14. diacylglycerol kinase (n-C18:0) (rxn08299_c0), EC 2.7.1.107
   ATP + 1,2-Diacyl-sn-glycerol dioctadecanoyl <=> ADP + 1,2-dioctadecanoyl-sn-glycerol 3-phosphate  (cytosol)
   Genes: LEPTO7376_RS12845

15. Phosphatidylglycerol synthase (n-C16:0) (rxn09111_c0), EC 2.7.8.5
   Glycerol-3-phosphate + CDP-1,2-dihexadecanoylglycerol <=> CMP + Phosphatidylglycerophosphate dihexadecanoyl  (cytosol)
   Genes: LEPTO7376_RS20870

16. Phosphatidylglycerol synthase (n-C18:1) (rxn09114_c0), EC 2.7.8.5
   Glycerol-3-phosphate + CDP-1,2-dioctadec-11-enoylglycerol <=> CMP + Phosphatidylglycerophosphate dioctadec-11-enoyl  (cytosol)
   Genes: LEPTO7376_RS20870

17. glycerol-3-phosphate acyltransferase (C12:0) (rxn08546_c0), EC 2.3.1.15
   Glycerol-3-phosphate + Dodecanoyl-ACP => ACP + 1-dodecanoyl-sn-glycerol 3-phosphate  (cytosol)
   Genes: LEPTO7376_RS14470 and LEPTO7376_RS15825

18. 1-tetradecanoyl-sn-glycerol 3-phosphate O-acyltransferase (n-C12:0) (rxn08083_c0), EC 2.3.1.51
   H+ + Dodecanoyl-ACP + 1-dodecanoyl-sn-glycerol 3-phosphate => ACP + 1,2-didodecanoyl-sn-glycerol 3-phosphate  (cytosol)
   Genes: LEPTO7376_RS14375

19. CDP-diacylglycerol synthetase (n-C12:0) (rxn08306_c0), EC 2.7.7.41
   CTP + 1,2-didodecanoyl-sn-glycerol 3-phosphate <=> PPi + H+ + CDP-1,2-didodecanoylglycerol  (cytosol)
   Genes: LEPTO7376_RS20945

20. Phosphatidylglycerol synthase (n-C12:0) (rxn09108_c0), EC 2.7.8.5
   Glycerol-3-phosphate + CDP-1,2-didodecanoylglycerol <=> CMP + Phosphatidylglycerophosphate didodecanoyl  (cytosol)
   Genes: LEPTO7376_RS20870

21. diacylglycerol kinase (n-C12:0) (rxn08294_c0), EC 2.7.1.107
   ATP + 1,2-Diacyl-sn-glycerol didodecanoyl <=> ADP + 1,2-didodecanoyl-sn-glycerol 3-phosphate  (cytosol)
   Genes: LEPTO7376_RS12845

22. glycerol-3-phosphate acyltransferase (C14:0) (rxn08547_c0), EC 2.3.1.15
   Glycerol-3-phosphate + Myristoyl-ACP => ACP + 1-tetradecanoyl-sn-glycerol 3-phosphate  (cytosol)
   Genes: LEPTO7376_RS14470 and LEPTO7376_RS15825

23. 1-tetradecanoyl-sn-glycerol 3-phosphate O-acyltransferase (n-C14:0) (rxn08084_c0), EC 2.3.1.51
   H+ + Myristoyl-ACP + 1-tetradecanoyl-sn-glycerol 3-phosphate => ACP + 1,2-ditetradecanoyl-sn-glycerol 3-phosphate  (cytosol)
   Genes: LEPTO7376_RS14375

24. CDP-diacylglycerol synthetase (n-C14:0) (rxn08307_c0), EC 2.7.7.41
   CTP + 1,2-ditetradecanoyl-sn-glycerol 3-phosphate <=> PPi + H+ + CDP-1,2-ditetradecanoylglycerol  (cytosol)
   Genes: LEPTO7376_RS20945

25. Phosphatidylglycerol synthase (n-C14:0) (rxn09109_c0), EC 2.7.8.5
   Glycerol-3-phosphate + CDP-1,2-ditetradecanoylglycerol <=> CMP + Phosphatidylglycerophosphate ditetradecanoyl  (cytosol)
   Genes: LEPTO7376_RS20870

26. diacylglycerol kinase (n-C14:0) (rxn08295_c0), EC 2.7.1.107
   ATP + 1,2-Diacyl-sn-glycerol ditetradecanoyl <=> ADP + 1,2-ditetradecanoyl-sn-glycerol 3-phosphate  (cytosol)
   Genes: LEPTO7376_RS12845

27. glycerol-3-phosphate acyltransferase (C18:1) (rxn08552_c0), EC 2.3.1.15
   2 H+ + Glycerol-3-phosphate + Octadecenoyl-ACP => ACP + 1-octadec-11-enoyl-sn-glycerol 3-phosphate  (cytosol)
   Genes: LEPTO7376_RS14470 and LEPTO7376_RS15825

28. 1-octadec-7-enoyl-sn-glycerol 3-phosphate O-acyltransferase (n-C18:1) (rxn08089_c0), EC 2.3.1.51
   H+ + Octadecenoyl-ACP + 1-octadec-11-enoyl-sn-glycerol 3-phosphate => ACP + 1,2-dioctadec-11-enoyl-sn-glycerol 3-phosphate  (cytosol)
   Genes: LEPTO7376_RS14375

29. diacylglycerol kinase (n-C18:1) (rxn08300_c0), EC 2.7.1.107
   ATP + 1,2-Diacyl-sn-glycerol dioctadec-11-enoyl <=> ADP + 1,2-dioctadec-11-enoyl-sn-glycerol 3-phosphate  (cytosol)
   Genes: LEPTO7376_RS12845

30. CDP-diacylglycerol synthetase (n-C18:1) (rxn08312_c0), EC 2.7.7.41
   CTP + 1,2-dioctadec-11-enoyl-sn-glycerol 3-phosphate <=> PPi + H+ + CDP-1,2-dioctadec-11-enoylglycerol  (cytosol)
   Genes: LEPTO7376_RS20945

31. glycerol-3-phosphate acyltransferase (C14:1) (rxn08548_c0), EC 2.3.1.15
   2 H+ + Glycerol-3-phosphate + Tetradecenoyl-ACP => ACP + 1-tetradec-7-enoyl-sn-glycerol 3-phosphate  (cytosol)
   Genes: LEPTO7376_RS14470 and LEPTO7376_RS15825

32. 1-tetradec-7-enoyl-sn-glycerol 3-phosphate O-acyltransferase (n-C14:1) (rxn08085_c0), EC 2.3.1.51
   H+ + Tetradecenoyl-ACP + 1-tetradec-7-enoyl-sn-glycerol 3-phosphate => ACP + 1,2-ditetradec-7-enoyl-sn-glycerol 3-phosphate  (cytosol)
   Genes: LEPTO7376_RS14375

33. glycerol-3-phosphate acyltransferase (C16:1) (rxn08550_c0), EC 2.3.1.15
   2 H+ + Glycerol-3-phosphate + Hexadecenoyl-ACP => ACP + 1-hexadec-9-enoyl-sn-glycerol 3-phosphate  (cytosol)
   Genes: LEPTO7376_RS14470 and LEPTO7376_RS15825

34. 1-hexadec-7-enoyl-sn-glycerol 3-phosphate O-acyltransferase (n-C16:1) (rxn08087_c0), EC 2.3.1.51
   H+ + Hexadecenoyl-ACP + 1-hexadec-9-enoyl-sn-glycerol 3-phosphate => ACP + 1,2-dihexadec-9-enoyl-sn-glycerol 3-phosphate  (cytosol)
   Genes: LEPTO7376_RS14375

35. CDP-diacylglycerol synthetase (n-C16:1) (rxn08310_c0), EC 2.7.7.41
   CTP + 1,2-dihexadec-9-enoyl-sn-glycerol 3-phosphate <=> PPi + H+ + CDP-1,2-dihexadec-9-enoylglycerol  (cytosol)
   Genes: LEPTO7376_RS20945

36. Phosphatidylglycerol synthase (n-C16:1) (rxn09112_c0), EC 2.7.8.5
   Glycerol-3-phosphate + CDP-1,2-dihexadec-9-enoylglycerol <=> CMP + Phosphatidylglycerophosphate dihexadec-9-enoyl  (cytosol)
   Genes: LEPTO7376_RS20870

37. diacylglycerol kinase (n-C16:1) (rxn08298_c0), EC 2.7.1.107
   ATP + 1,2-Diacyl-sn-glycerol dihexadec-9-enoyl <=> ADP + 1,2-dihexadec-9-enoyl-sn-glycerol 3-phosphate  (cytosol)
   Genes: LEPTO7376_RS12845

38. glycerol-3-phosphate acyltransferase (C16:0) (rxn08549_c0), EC 2.3.1.15
   2 H+ + Glycerol-3-phosphate + Palmitoyl-ACP => ACP + 1-hexadecanoyl-sn-glycerol 3-phosphate  (cytosol)
   Genes: LEPTO7376_RS14470 and LEPTO7376_RS15825

39. 1-hexadecanoyl-sn-glycerol 3-phosphate O-acyltransferase (n-C16:0) (rxn08086_c0), EC 2.3.1.51
   H+ + Palmitoyl-ACP + 1-hexadecanoyl-sn-glycerol 3-phosphate => ACP + 1,2-dihexadecanoyl-sn-glycerol 3-phosphate  (cytosol)
   Genes: LEPTO7376_RS14375

40. diacylglycerol kinase (n-C16:0) (rxn08297_c0), EC 2.7.1.107
   ATP + 1,2-Diacyl-sn-glycerol dihexadecanoyl <=> ADP + 1,2-dihexadecanoyl-sn-glycerol 3-phosphate  (cytosol)
   Genes: LEPTO7376_RS12845

41. CDP-diacylglycerol synthetase (n-C16:0) (rxn08309_c0), EC 2.7.7.41
   CTP + 1,2-dihexadecanoyl-sn-glycerol 3-phosphate <=> PPi + H+ + CDP-1,2-dihexadecanoylglycerol  (cytosol)
   Genes: LEPTO7376_RS20945

42. sn-Glycero-3-phosphocholine glycerophosphohydrolase (rxn00758_c0), EC 3.1.4.2, 3.1.4.46
   H2O + Glycerophosphocholine => H+ + Glycerol-3-phosphate + Choline  (cytosol)
   Genes: LEPTO7376_RS23400

43. sn-Glycero-3-phosphoethanolamine glycerophosphohydrolase (rxn01073_c0), EC 3.1.4.2, 3.1.4.46
   H2O + Glycerophosphoethanolamine => H+ + Glycerol-3-phosphate + Aminoethanol  (cytosol)
   Genes: LEPTO7376_RS23400